Gut microbiome atlas model msp_0141: Chloroalkane and chloroalkene degradation
Organism: Blautia massiliensis (metagenomic species pangenome msp_0141)
9 reactions.
The model file names no subsystems; reactions are grouped by the subsystem or pathway that their identifiers have in BiGG, VMH, KEGG or MetaCyc, so a group may be only a fragment of its pathway.

1. 1,2-Dichloroethane halidohydrolase (rxn03596), EC 3.8.1.5
   H2O + Dutch liquid ⇌ H+ + Cl- + 2-Chloroethanol  (cytosol)

2. trans-1,3-Dichloropropene chlorohydrolase (rxn03668), EC 3.8.1.5
   H2O + trans-1,3-Dichloropropene ⇌ H+ + Cl- + trans-3-Chloro-2-propene-1-ol  (cytosol)

3. cis-1,3-Dichloropropene chlorohydrolase (rxn03669), EC 3.8.1.5
   H2O + cis-1,3-Dichloropropene ⇌ H+ + Cl- + cis-3-Chloro-2-propene-1-ol  (cytosol)

4. cis-3-Chloro-2-propene-1-ol:NAD+ oxidoreductase (rxn14089), EC 1.1.1.1
   NAD + cis-3-Chloro-2-propene-1-ol ⇌ NADH + H+ + cis-3-Chloroallyl aldehyde  (cytosol)

5. rxn06890, EC 1.2.1.3
   H2O + cis-3-Chloroallyl aldehyde → 3 H+ + cis-3-Chloroacrylic acid  (cytosol)

6. trans-3-Chloro-2-propene-1-ol:NAD+ oxidoreductase (rxn14054), EC 1.1.1.1
   NAD + trans-3-Chloro-2-propene-1-ol ⇌ NADH + H+ + 3-Chloroallyl aldehyde  (cytosol)

7. rxn03552, EC 1.2.1.3
   H2O + 3-Chloroallyl aldehyde → 3 H+ + trans-3-Chloroacrylic acid  (cytosol)

8. Chloroacetaldehyde:NAD+ oxidoreductase (rxn03598), EC 1.2.1.3
   H2O + NAD + 2-Chloroethanal → NADH + 2 H+ + Chloroacetic acid  (cytosol)

9. rxn06926, EC 1.18.6.1
   H2O + ATP + H+ + Ethyne + Reducedferredoxin ⇌ ADP + Phosphate + Ethylene + Oxidizedferredoxin  (cytosol)